Organism: Pacificimonas flava. Proteins placed by automatic annotation (unreviewed entries).

Sub-pathway: dUMP from dCTP (dUTP route)
Step 1 of 2: dCTP deaminase (EC 3.5.4.13). Genes: dcd (C725_1038, M2TQL0), dcd (B5C34_03825, A0A219B2S2)
  dCTP + H2O + H(+) = dUTP + NH4(+) [RHEA:22680]
Step 2 of 2: dUTP diphosphatase (EC 3.6.1.23). Genes: dut (C725_0876, M2TBC2), dut (B5C34_04755, A0A219B4V7)
  dUTP + H2O = dUMP + diphosphate + H(+) [RHEA:10248]

Pathway: dUMP biosynthesis (pyrimidine metabolism) in Pacificimonas flava.
